Drug metabolism - cytochrome P450 in Amylolactobacillus amylotrophicus DSM 20534
Subsystem of Lactobacillus amylotrophicus DSM 20534 (Tjmoutinho/Lactobacillus), a genome-scale metabolic model of Amylolactobacillus amylotrophicus DSM 20534. It holds 3 reactions and 1 gene.
The model file names no subsystems; reactions are grouped by the subsystem or pathway that their identifiers have in BiGG, VMH, KEGG or MetaCyc, so a group may be only a fragment of its pathway.

1. 4-hydroxy-5-phenyltetrahydro-1,3-oxazin-2-one:NAD+ oxidoreductase (rxn11838_c), EC 1.1.1.1
   NAD + 4-Hydroxy-5-phenyltetrahydro-1,3-oxazin-2-one ⇌ NADH + H+ + 5-Phenyl-1,3-oxazinane-2,4-dione  (cytosol)
   Genes: 1423722_._3_._peg_._136

2. alcophosphamide:NAD+ oxidoreductase (rxn11809_c), EC 1.1.1.1
   NADH + H+ + Aldophosphamide ⇌ NAD + Alcophosphamide  (cytosol)
   Genes: 1423722_._3_._peg_._136

3. 2-phenyl-1,3-propanediol monocarbamate:NAD+ oxidoreductase (rxn11834_c), EC 1.1.1.1
   NAD + 2-Phenyl-1,3-propanediol monocarbamate ⇌ NADH + H+ + 3-Carbamoyl-2-phenylpropionaldehyde  (cytosol)
   Genes: 1423722_._3_._peg_._136